EMBL GEMs Nisaea denitrificans DSM 18348: Glycine and Serine Metabolism
Organism: Nisaea denitrificans DSM 18348
10 reactions and 18 genes.
The model file names no subsystems; reactions are grouped by the subsystem or pathway that their identifiers have in BiGG, VMH, KEGG or MetaCyc, so a group may be only a fragment of its pathway.

- NADP+ + D-Serine ⇌ 2-Aminomalonate semialdehyde + H+ + NADPH in the cytosol. D-serine dehydrogenase, encoded by WP_028464452.1.
- NADP+ + L-Serine ⇌ 2-Aminomalonate semialdehyde + H+ + NADPH in the cytosol. L-serine dehydrogenase (EC 1.1.1.276), encoded by WP_028464452.1.
- ATP + (R)-Glycerate → D-Glycerate 2-phosphate + ADP + H+ in the cytosol. Glycerate kinase (EC 2.7.1.31), encoded by WP_028466641.1.
- 3-Phospho-D-glycerate + NAD+ → 3-Phosphohydroxypyruvate + H+ + NADH in the cytosol. Phosphoglycerate dehydrogenase (EC 1.1.1.95), encoded by WP_028465532.1 or WP_028466084.1 or WP_036553081.1.
- 3-Phosphohydroxypyruvate + L-Glutamate → 2-Oxoglutarate + O-Phospho-L-serine in the cytosol. Phosphoserine transaminase (EC 2.6.1.52), encoded by WP_028465533.1.
- H2O + O-Phospho-L-serine → Phosphate + L-Serine in the cytosol. Phosphoserine phosphatase (L-serine) (EC 3.1.3.3), encoded by WP_028465506.1.
- L-Serine + 5,6,7,8-Tetrahydrofolate ⇌ Glycine + H2O + 5,10-Methylenetetrahydrofolate in the cytosol. Glycine hydroxymethyltransferase, reversible (EC 2.1.2.1), encoded by WP_028464857.1 or WP_028466497.1.
- Acetyl-CoA + Glycine ⇌ L-2-Amino-3-oxobutanoate + CoA in the cytosol. Glycine C-acetyltransferase (EC 2.3.1.37), no gene assigned.
- L-Serine → Ammonium + Pyruvate in the cytosol. L-serine deaminase (EC 4.3.1.19), encoded by WP_028466476.1 or WP_028467195.1 or WP_036553385.1.
- H2O + O2 + Sarcosine → Formaldehyde + Glycine + Hydrogen peroxide in the cytosol. Sarcosine oxidase (EC 1.5.3.1), encoded by WP_028464556.1 or WP_051284290.1 or (WP_028466852.1 and WP_051284991.1 and WP_051284992.1 and WP_051284993.1).

Genes: WP_028464452.1, WP_028464857.1, WP_028466497.1, WP_028466641.1, WP_028465532.1, WP_028466084.1, WP_036553081.1, WP_028465533.1, WP_028465506.1, WP_028464556.1, WP_051284290.1, WP_028466852.1, WP_051284991.1, WP_051284992.1, WP_051284993.1, WP_028466476.1, WP_028467195.1, WP_036553385.1